Redox Metabolism in Verrucosispora maris AB 18 032
Subsystem of EMBL GEMs Verrucosispora maris AB 18 032, a genome-scale metabolic model of Verrucosispora maris AB 18 032. It holds 6 reactions and 10 genes.
The model file names no subsystems; reactions are grouped by the subsystem or pathway that their identifiers have in BiGG, VMH, KEGG or MetaCyc, so a group may be only a fragment of its pathway.

1. BMNMSHS
   Mycothiol (reduced) + Bimane → 2 H+ + Bimane conjugated mycothiol (mtb)  (cytosol)

2. Cys-1D-myo-inositol 2-deoxy-D-glucopyranoside synthase
   ATP + L-Cysteine + 1D-myo-inositol 2-deoxy-D-glucopyranoside → AMP + 2 H+ + Diphosphate + Cys-1D-myo-inositol 2-deoxy-D-glucopyranoside  (cytosol)
   Genes: WP_043721196.1

3. CYTBD2
   2 H+ [cytosol] + Menaquinol 8 [cytosol] + 0.5 O2 [cytosol] → H2O [cytosol] + Menaquinone 8 [cytosol] + 2 H+ [extracellular space]
   Genes: WP_013731528.1 and WP_013731529.1 and WP_013733869.1 and WP_013733870.1

4. Formyl coa hydrolase, EC 3.1.2.10
   Formyl-CoA + H2O → CoA + Formate + H+  (cytosol)
   Genes: WP_013735014.1

5. Peroxidase (multiple substrates), EC 1.11.1.7
   Hydrogen peroxide + Methanol → Formaldehyde + 2 H2O  (cytosol)
   Genes: WP_043721321.1

6. Aldehyde dehydrogenase  formaldehyde  NAD, EC 1.2.1.46
   Formaldehyde + H2O + NAD+ → Formate + 2 H+ + NADH  (cytosol)
   Genes: WP_013731535.1 or WP_013733947.1 or WP_013734072.1

Genes: WP_013731535.1, WP_013733947.1, WP_013734072.1, WP_043721196.1, WP_013731528.1, WP_013731529.1, WP_013733869.1, WP_013733870.1, WP_013735014.1, WP_043721321.1